A KEGG organism pathway
Organism: Candidatus Nitricoxidivorans perseverans (Prokaryotes > Bacteria > Betaproteobacteria > Nitricoxidivorans)
Projected from a reference pathway through KEGG orthologs, so not all of it need apply to this organism.

[Reaction sequence 1]
1. Phosphatidate => CDP-diacylglycerol. CTP + Phosphatidate <=> Diphosphate + CDP-diacylglycerol (R01799, EC 2.7.7.41). Catalysed by phosphatidate cytidylyltransferase: OHM77_02620.
2. CDP-diacylglycerol => Phosphatidylserine. CDP-diacylglycerol + L-Serine <=> CMP + Phosphatidylserine (R01800, EC 2.7.8.8). Catalysed by CDP-diacylglycerol---serine O-phosphatidyltransferase: pssA (OHM77_12665).
3. Phosphatidylserine => Phosphatidylethanolamine. Phosphatidylserine <=> Phosphatidylethanolamine + CO2 (R02055, EC 4.1.1.65). Catalysed by phosphatidylserine decarboxylase: OHM77_12660.

[Further reactions]
* 1,2-Diacyl-sn-glycerol => Phosphatidate. ATP + 1,2-Diacyl-sn-glycerol <=> ADP + Phosphatidate (R02240, EC 2.7.1.107). Catalysed by diacylglycerol kinase (ATP): OHM77_13330.
* sn-Glycerol 3-phosphate <=> Glycerone phosphate. sn-Glycerol 3-phosphate + NAD+ <=> Glycerone phosphate + NADH + H+ (R00842, EC 1.1.1.94). Catalysed by glycerol-3-phosphate dehydrogenase (NAD(P)+): OHM77_10885.
* 1-Acyl-sn-glycerol 3-phosphate => Phosphatidate. Phosphatidate + CoA <=> 1-Acyl-sn-glycerol 3-phosphate + Acyl-CoA (R02241, EC 2.3.1.51). Catalysed by 1-acyl-sn-glycerol-3-phosphate acyltransferase: OHM77_07650.
* sn-Glycerol 3-phosphate <=> Glycerone phosphate. sn-Glycerol 3-phosphate + NADP+ <=> Glycerone phosphate + NADPH + H+ (R00844, EC 1.1.1.94). Catalysed by glycerol-3-phosphate dehydrogenase (NAD(P)+): OHM77_10885.
* sn-Glycerol 3-phosphate => 1-Acyl-sn-glycerol 3-phosphate. Acyl phosphate + sn-Glycerol 3-phosphate <=> 1-Acyl-sn-glycerol 3-phosphate + Orthophosphate (R12241, EC 2.3.1.275). Catalysed by acyl phosphate:glycerol-3-phosphate acyltransferase: plsY (OHM77_07605).
* CDP-diacylglycerol => Phosphatidylglycerophosphate. CDP-diacylglycerol + sn-Glycerol 3-phosphate <=> CMP + Phosphatidylglycerophosphate (R01801, EC 2.7.8.5). Catalysed by CDP-diacylglycerol---glycerol-3-phosphate 3-phosphatidyltransferase: pgsA (OHM77_03230).
* Phosphatidylglycerophosphate => Phosphatidylglycerol. Phosphatidylglycerophosphate + H2O <=> Phosphatidylglycerol + Orthophosphate (R02029, EC 3.1.3.27). Catalysed by phosphatidylglycerophosphatase A: OHM77_09800.
* Phosphatidylglycerol => Cardiolipin. 2 Phosphatidylglycerol <=> Cardiolipin + Glycerol (R07390, EC 2.7.8.-). Catalysed by cardiolipin synthase A/B: clsB (OHM77_08485).

This pathway is Glycerophospholipid metabolism - Candidatus Nitricoxidivorans perseverans.
KEGG pathway npv00564
Class: Metabolism > Lipid metabolism

[Modules complete in this genome]
* Phosphatidylethanolamine (PE) biosynthesis, PA => PS => PE (M00093)
